Organism: Pisum sativum
Source: MapMan bin assignment (PLAZA 5.0)

Protein kinase (1):
Psat5g018240

Alpha-AURORA kinase activator (2):
Psat4g069600, Psat2g180680

SNARE vesicle fusion complex (10):
Psat0s967g0040, Psat1g152600, Psat2g178840, Psat3g144160, Psat3g144200, Psat4g076600, Psat5g277600, Psat6g048320, Psat7g131920, Psat7g232480

Assembly protein (3):
Psat2g179640, Psat4g068520, Psat7g233520

Maturation factor (1):
Psat1g019120

Phragmoplastin (7):
Psat3g156040, Psat0s116g0160, Psat4g218920, Psat7g025120, Psat4g161240, Psat6g046760, Psat7g007640

Phragmoplastin-interacting factor (1):
Psat6g236560

MapMan bin: Cell cycle organisation > cytokinesis > cell-plate formation
Identifier: 13.4.2
Parent bin: Cell cycle organisation > cytokinesis
Child terms with annotated genes: Cell cycle organisation > cytokinesis > cell-plate formation > protein kinase (alpha-AURORA/AUR) (1); Cell cycle organisation > cytokinesis > cell-plate formation > alpha-AURORA kinase activator (TPXL2/3) (2); Cell cycle organisation > cytokinesis > cell-plate formation > SNARE cell-plate vesicle fusion complex (10); Cell cycle organisation > cytokinesis > cell-plate formation > cell-plate-SNARE assembly protein (SEC11/KEULE) (3); Cell cycle organisation > cytokinesis > cell-plate formation > cell plate maturation factor (AIR9) (1); Cell cycle organisation > cytokinesis > cell-plate formation > phragmoplastin (DRP1) (7); Cell cycle organisation > cytokinesis > cell-plate formation > phragmoplastin-interacting factor (PHIP1) (1)
